Pathway: Monobactam biosynthesis - Parolsenella catena
KEGG pathway pcat00261
Organism: Parolsenella catena (Prokaryotes > Bacteria > Actinomycetota > Parolsenella)
The steps and any description are KEGG's general ones. This genome's genes are matched to them by orthology.
Class: Metabolism > Biosynthesis of other secondary metabolites

Monobactams are beta-lactam antibiotics containing a monocyclic beta-lactam nucleus, which is structurally different from penicillin and cephalosporin core structures with another fused ring. This diagram shows biosynthesis of nocardicin A, a naturally occurring monobactam, via the pentapeptide formed by condensation of L-4-hydroxyphenylglycine (L-pHPG), L-arginine and L-serine. Other naturally occurring monobactams are also shown but the biosynthetic pathway is not yet fully characterized. Sulfazecin and other 3-aminomonobactamic acid derivatives are derived from serine or threonine, and tabtoxinine-beta-lactam is a phytotoxin. Aztreonam, a synthetic monobactam originally isolated as SQ 26,180 from Chromobacterium violaceum, is the first clinically used monobactam.

## Reactions
  L-Aspartate => 4-Phospho-L-aspartate. ATP + L-Aspartate <=> ADP + 4-Phospho-L-aspartate (R00480, EC 2.7.2.4). Catalysed by aspartate kinase: lysC (Pcatena_11080).
  Pyruvate + L-Aspartate 4-semialdehyde => (2S,4S)-4-Hydroxy-2,3,4,5-tetrahydrodipicolinate. L-Aspartate 4-semialdehyde + Pyruvate <=> (2S,4S)-4-Hydroxy-2,3,4,5-tetrahydrodipicolinate + H2O (R10147, EC 4.3.3.7). Catalysed by 4-hydroxy-tetrahydrodipicolinate synthase: dapA_1 (Pcatena_00870).
  (2S,4S)-4-Hydroxy-2,3,4,5-tetrahydrodipicolinate => 2,3,4,5-Tetrahydrodipicolinate. 2,3,4,5-Tetrahydrodipicolinate + NAD+ + H2O <=> (2S,4S)-4-Hydroxy-2,3,4,5-tetrahydrodipicolinate + NADH + H+ (R04198, EC 1.17.1.8). Catalysed by 4-hydroxy-tetrahydrodipicolinate reductase: dapB (Pcatena_00880).
  (2S,4S)-4-Hydroxy-2,3,4,5-tetrahydrodipicolinate => 2,3,4,5-Tetrahydrodipicolinate. 2,3,4,5-Tetrahydrodipicolinate + NADP+ + H2O <=> (2S,4S)-4-Hydroxy-2,3,4,5-tetrahydrodipicolinate + NADPH + H+ (R04199, EC 1.17.1.8). Catalysed by 4-hydroxy-tetrahydrodipicolinate reductase: dapB.

## Other genes on the map
  asd (Pcatena_11070): aspartate-semialdehyde dehydrogenase [K00133; EC 1.2.1.11]
